Organism: Sphingobacterium puteale. Proteins placed by automatic annotation (unreviewed entries).

Sub-pathway: L-tryptophan from chorismate
Step 2 of 5: anthranilate phosphoribosyltransferase (EC 2.4.2.18). Genes: trpD (D7322_21160, A0A420VT76)
  N-(5-phospho-beta-D-ribosyl)anthranilate + diphosphate = 5-phospho-alpha-D-ribose 1-diphosphate + anthranilate [RHEA:11768]
Step 3 of 5: phosphoribosylanthranilate isomerase (EC 5.3.1.24). Genes: trpF (D7322_21155, A0A420VT07)
  N-(5-phospho-beta-D-ribosyl)anthranilate = 1-(2-carboxyphenylamino)-1-deoxy-D-ribulose 5-phosphate [RHEA:21540]
Step 4 of 5: indole-3-glycerol-phosphate synthase (EC 4.1.1.48). Genes: trpC (D7322_11695, A0A420VYZ5)
  1-(2-carboxyphenylamino)-1-deoxy-D-ribulose 5-phosphate + H(+) = (1S,2R)-1-C-(indol-3-yl)glycerol 3-phosphate + CO2 + H2O [RHEA:23476]
Step 5 of 5: tryptophan synthase (EC 4.2.1.20). Genes: trpA (D7322_21145, A0A420VT37), trpB (D7322_21150, A0A420VT69), trpB (D7322_05175, A0A420W322)
  (1S,2R)-1-C-(indol-3-yl)glycerol 3-phosphate + L-serine = D-glyceraldehyde 3-phosphate + L-tryptophan + H2O [RHEA:10532]

Pathway: L-tryptophan biosynthesis (amino-acid biosynthesis) in Sphingobacterium puteale.
